Organism: Mus musculus (translated from human by orthology)
Evidence: text mining, prediction, high-throughput screens or automatic expansion of pathway diagrams; not curated as such by hand

Text-mined or predicted regulation:
Znf263 (Zinc finger protein 263) regulates transcription of [this gene product] [PAZAR, DoRothEA confidence D; PMID 19887448]
Transcription factors without a cited paper, each regulates transcription of [this gene product]: Arid2, Creb1, Elf1, Kmt2a, Mef2a, Sp1, Tcf12, Zhx1 [ARACNe-GTEx, ReMap, DoRothEA confidence C]; Arid3a, Atf1, Atf2, Atf3, Atf7, Bach1, Batf, Bcl11a, Bhlhe22, Bhlhe40, Cebpd, Creb3, Creb3l1, Crem, E2f6, Ebf1, Erg, Esrra, Etv1, Fli1, Fosl2, Foxk2, Foxm1, Foxo1, Foxp2, Gabpa, Gata1, Glyr1, Gm28047, Gtf2b, Hbp1, Hmbox1, Hmgn3, Hnf4g, Ikzf1, Irf1, Irf2, Irf4, Junb, Jund, Kdm5b, Klf1, Klf13, Klf4, Klf5, Klf6, Klf9, Lyl1, Max, Maz, Meis2, Mnt, Mxi1, Myc, Mycn, Mynn, Myod1, Nanog, Neurod1, Nfatc1, Nfe2, Nfic, Nfkb1, Nfkb2, Nfya, Nfyb, Nr2f6, Nr3c1, Nrf1, Pax5, Pknox1, Pou5f1, Rara, Rbpj, Relb, Runx1, Runx3, Rxra, Smad1, Smad3, Snai2, Sox6, Sox9, Sp4, Spib, Srebf1, Srf, Tbp, Tbx21, Tcf3, Tcf7, Tead4, Terf1, Terf2, Tfap4, Tfdp1, Tgif2, Twist1, Usf1, Usf2, Vdr, Yy1, Zeb1, Zeb2, Zfp384, Zhx2, Znf143, Znf207, Znf24, Znf750 [ReMap, DoRothEA confidence D]; Cebpa [JASPAR, PAZAR, DoRothEA confidence C]; Ctcf [ENCODE-proximal, PAZAR, DoRothEA confidence D]; E2f1, Egr1, Ets1, Foxp1, Hnf4a, Mitf, Sox2, Stat1, Tal1, Tp53 [PAZAR, ReMap, DoRothEA confidence B]; Esr1, Foxa1, Gata2, Prdm14, Tfap2c [PAZAR, DoRothEA confidence D]; Fos [JASPAR, PAZAR, ReMap, DoRothEA confidence B]; Nfe2l2, Nr4a1, Zkscan1 [HOCOMOCO, ReMap, DoRothEA confidence C]; Nr2f2, Rela [JASPAR, ReMap, DoRothEA confidence C]; Rad21 [ENCODE-proximal]; Spi1 [ENCODE-proximal, PAZAR, ReMap, DoRothEA confidence B]

Target: Chd9
Identifier: Q8BYH8
Protein name: ATP-dependent chromatin remodeler CHD9